Pyrimidine catabolism in Coprococcus eutactus ERR1204040
Subsystem of AGORA2 Coprococcus eutactus ERR1204040, a genome-scale metabolic model of Coprococcus eutactus ERR1204040, version 2.01. It holds 6 reactions and 5 genes.

1. Cytidine Deaminase, EC 3.5.4.5
   Cytidine + H2O + H+ -> Ammonium + Uridine  (cytosol)
   Genes: ERR1204040.contigs.RAST.CDS.2686

2. Pyrimidine-Nucleoside Phosphorylase (Uracil), EC 2.4.2.2, 2.4.2.3
   phosphate + Uridine <-> alpha-D-Ribose 1-phosphate + uracil  (cytosol)
   Genes: ERR1204040.contigs.RAST.CDS.2287

3. DCMP Deaminase, EC 3.5.4.12
   dCMP + H2O + H+ <-> dUMP + Ammonium  (cytosol)
   Genes: ERR1204040.contigs.RAST.CDS.1298

4. Deoxycytidine Deaminase, EC 3.5.4.5
   Deoxycytidine + H2O + H+ -> Deoxyuridine + Ammonium  (cytosol)
   Genes: ERR1204040.contigs.RAST.CDS.2686

5. DUTP Diphosphatase, EC 3.6.1.-, 3.6.1.23, 3.6.1.9
   dUTP + H2O -> dUMP + H+ + Diphosphate  (cytosol)
   Genes: ERR1204040.contigs.RAST.CDS.230

6. P1,P4-Bis(5-nucleosyl)-tetraphosphate nucleotidohydrolase, EC 3.6.1.17
   H2O + P1,P4-Bis(5-uridyl) tetraphosphate; UppppU <-> 2 H+ + UMP + UTP  (cytosol)
   Genes: ERR1204040.contigs.RAST.CDS.2053